# Xanthomonas arboricola 1314c

Carbohydrate-active enzymes of this genome, by CAZy family (locus or protein name [GenBank protein]).
Taxonomy ID: 56448
Lineage: cellular organisms; Bacteria; Pseudomonadati; Pseudomonadota; Gammaproteobacteria; Lysobacterales; Lysobacteraceae; Xanthomonas
Glycoside Hydrolases (GH) in 123 proteins; GlycosylTransferases (GT) in 50 proteins; Polysaccharide Lyases (PL) in 10 proteins; Carbohydrate Esterases (CE) in 12 proteins; Carbohydrate-Binding Modules (CBM) in 17 proteins

GH1 (1): XA1314C_34570 [CAE6825961.1]
GH2 (5): XA1314C_07780 (Lacz_1) [CAE6715296.1]; XA1314C_39440 [CAE6845774.1]; XA1314C_28710 (CsxA) [CAE6801415.1]; XA1314C_30420 (Lacz_2) [CAE6808464.1]; XA1314C_13220 [CAE6736841.1]
GH3 (8): XA1314C_05280 [CAE6704917.1]; XA1314C_14800 (BglB) [CAE6743230.1]; XA1314C_28720 (Xyl3a_1) [CAE6801448.1]; XA1314C_35860 [CAE6831404.1]; XA1314C_13540 (NagZ) [CAE6738084.1]; XA1314C_39310 (Xyl3a_2) [CAE6845212.1]; XA1314C_11930 [CAE6731545.1]; XA1314C_18190 [CAE6757432.1]
GH4 (1): XA1314C_28770 (LicH) [CAE6801653.1]
GH5 (5): XA1314C_00290 (Egl_3) [CAE6685876.1]; XA1314C_03820 [CAE6699173.1]; XA1314C_00270 (Egl_1) [CAE6685838.1]; XA1314C_00280 (Egl_2) [CAE6685850.1]; XA1314C_18220 (Man5A) [CAE6757550.1]
GH5+CBM2 (1): XA1314C_06840 (EngxcA) [CAE6711354.1]
GH5+CBM63 (1): XA1314C_06700 [CAE6710786.1]
GH8 (1): XA1314C_32540 (BcsZ) [CAE6817525.1]
GH9 (1): XA1314C_23930 [CAE6781303.1]
GH10 (4): XA1314C_39430 (XylI) [CAE6845724.1]; XA1314C_39460 (Xynb_2) [CAE6845843.1]; XA1314C_39430 (XylI) [CAE6845755.1]; XA1314C_39460 (Xynb_2) [CAE6845865.1]
GH12 (2): XA1314C_32330 (CelS) [CAE6816614.1]; XA1314C_32340 [CAE6816663.1]
GH13 (6): XA1314C_08550 (Tam_1) [CAE6718453.1]; XA1314C_01640 [CAE6690330.1]; XA1314C_04390 (TreY) [CAE6701196.1]; XA1314C_24720 (MalL) [CAE6784555.1]; XA1314C_24670 (CgT) [CAE6784348.1]; XA1314C_32140 (AmS) [CAE6815780.1]
GH13+GH13 (1): XA1314C_01630 (GlgE) [CAE6690292.1]
GH15 (2): XA1314C_29970 [CAE6806641.1]; XA1314C_38110 [CAE6840346.1]
GH16 (2): XA1314C_13020 [CAE6736021.1]; XA1314C_13020 [CAE6736048.1]
GH18 (1): XA1314C_28690 (SleL) [CAE6801346.1]
GH19 (2): XA1314C_04770 [CAE6702794.1]; XA1314C_24730 [CAE6784600.1]
GH20 (1): XA1314C_28700 [CAE6801381.1]
GH23 (3): XA1314C_07890 (SlT) [CAE6715778.1]; XA1314C_25550 [CAE6787913.1]; XA1314C_23260 (MltF) [CAE6778396.1]
GH23+CBM50 (1): XA1314C_10950 (MltD) [CAE6727723.1]
GH28 (4): XA1314C_07330 (PehA) [CAE6713373.1]; XA1314C_22700 (PglA) [CAE6775982.1]; XA1314C_22700 (PglA) [CAE6776003.1]; XA1314C_07330 (PehA) [CAE6713396.1]
GH29 (2): XA1314C_28680 [CAE6801298.1]; XA1314C_28680 [CAE6801321.1]
GH29+CBMnc+CBMnc (2): XA1314C_13200 [CAE6736764.1]; XA1314C_13200 [CAE6736784.1]
GH30 (1): XA1314C_11830 (XynC) [CAE6731100.1]
GH31 (2): XA1314C_18000 [CAE6756713.1]; XA1314C_18000 [CAE6756737.1]
GH33 (1): XA1314C_28840 [CAE6801953.1]
GH35 (6): XA1314C_28740 (Bga_1) [CAE6801532.1]; XA1314C_28800 (Bga_2) [CAE6801778.1]; XA1314C_17990 [CAE6756679.1]; XA1314C_24090 [CAE6781948.1]; XA1314C_28800 (Bga_2) [CAE6801803.1]; XA1314C_28740 (Bga_1) [CAE6801555.1]
GH37 (1): XA1314C_06760 (TreA) [CAE6711017.1]
GH39 (2): XA1314C_37900 (Xynb_1) [CAE6839535.1]; XA1314C_37900 (Xynb_1) [CAE6839539.1]
GH43 (3): XA1314C_06750 (Abn-tS) [CAE6710973.1]; XA1314C_39500 (XsA) [CAE6846006.1]; XA1314C_39500 (XsA) [CAE6846028.1]
GH43+CBM91 (4): XA1314C_01780 [CAE6690917.1]; XA1314C_39300 [CAE6845161.1]; XA1314C_38840 [CAE6843188.1]; XA1314C_12920 [CAE6735656.1]
GH51 (2): XA1314C_13050 (Abf2) [CAE6736139.1]; XA1314C_13050 (Abf2) [CAE6736158.1]
GH53 (4): XA1314C_06260 (Ganb_1) [CAE6708883.1]; XA1314C_13230 (Ganb_2) [CAE6736870.1]; XA1314C_13230 (Ganb_2) [CAE6736888.1]; XA1314C_06260 (Ganb_1) [CAE6708899.1]
GH67 (1): XA1314C_39270 [CAE6845043.1]
GH73 (1): XA1314C_19920 [CAE6764541.1]
GH74 (1): XA1314C_17960 [CAE6756554.1]
GH77 (1): XA1314C_04380 (MalQ) [CAE6701159.1]
GH84 (1): XA1314C_36450 (NagJ) [CAE6833655.1]
GH89 (1): XA1314C_07790 [CAE6715342.1]
GH92 (4): XA1314C_28790 [CAE6801736.1]; XA1314C_40420 [CAE6849581.1]; XA1314C_31930 [CAE6814925.1]; XA1314C_11860 [CAE6731235.1]
GH94 (1): XA1314C_38950 [CAE6843647.1]
GH95 (1): XA1314C_18010 [CAE6756748.1]
GH97 (2): XA1314C_24700 (SusB) [CAE6784472.1]; XA1314C_30430 [CAE6808504.1]
GH103 (3): XA1314C_07340 (MltB) [CAE6713421.1]; XA1314C_39820 [CAE6847147.1]; XA1314C_29590 [CAE6805044.1]
GH108 (2): XA1314C_37320 [CAE6837207.1]; XA1314C_16290 [CAE6749449.1]
GH113 (1): XA1314C_32600 [CAE6817797.1]
GH125 (1): XA1314C_28780 [CAE6801699.1]
GH144 (1): XA1314C_22140 [CAE6773657.1]
GH146 (2): XA1314C_24030 [CAE6781735.1]; XA1314C_24030 [CAE6781754.1]
GH186 (2): XA1314C_39700 (MdoD) [CAE6846814.1]; XA1314C_39700 (MdoD) [CAE6846851.1]
GHnc (6): XA1314C_05250 [CAE6704809.1]; XA1314C_24800 [CAE6784889.1]; XA1314C_11320 (MltG) [CAE6729083.1]; XA1314C_11320 (MltG) [CAE6729108.1]; XA1314C_07350 (RlpA) [CAE6713461.1]; XA1314C_07350 (RlpA) [CAE6713480.1]
GT1 (2): XA1314C_36380 (TylN) [CAE6833348.1]; XA1314C_24370 (Murg_2) [CAE6783113.1]
GT2 (13): XA1314C_06890 (OpgH) [CAE6711547.1]; XA1314C_35240 [CAE6828726.1]; XA1314C_24390 [CAE6783199.1]; XA1314C_28440 [CAE6800260.1]; XA1314C_32620 [CAE6817875.1]; XA1314C_32640 [CAE6817995.1]; XA1314C_18390 (PgaC) [CAE6758201.1]; XA1314C_36260 (RgtE) [CAE6832775.1]; XA1314C_11200 [CAE6728632.1]; XA1314C_17170 [CAE6753224.1]; XA1314C_34350 [CAE6825080.1]; XA1314C_32560 (BcsA) [CAE6817620.1]; XA1314C_38170 [CAE6840606.1]
GT2+GT2 (1): XA1314C_19690 [CAE6763598.1]
GT2+GTnc (1): XA1314C_29060 [CAE6802862.1]
GT4 (6): XA1314C_34550 [CAE6825895.1]; XA1314C_10690 (MgtA) [CAE6727054.1]; XA1314C_17230 (Msha_1) [CAE6753526.1]; XA1314C_31910 (Msha_3) [CAE6814842.1]; XA1314C_24500 (GumH) [CAE6783635.1]; XA1314C_17240 (Msha_2) [CAE6753562.1]
GT5 (1): XA1314C_04350 (GlgA) [CAE6701046.1]
GT9 (1): XA1314C_11030 [CAE6727979.1]
GT19 (1): XA1314C_14380 (LpxB) [CAE6741612.1]
GT20 (1): XA1314C_29980 (OtsA) [CAE6806683.1]
GT25 (1): XA1314C_02320 [CAE6693257.1]
GT26 (1): XA1314C_24450 [CAE6783428.1]
GT28 (1): XA1314C_08360 (Murg_1) [CAE6717706.1]
GT30 (1): XA1314C_31880 (WaaA) [CAE6814711.1]
GT32 (1): XA1314C_23880 [CAE6781083.1]
GT41 (1): XA1314C_09770 [CAE6723368.1]
GT51 (4): XA1314C_28450 (MtgA) [CAE6800299.1]; XA1314C_11510 (PbpC) [CAE6729778.1]; XA1314C_31080 (MrcA) [CAE6811346.1]; XA1314C_29050 (MrcB) [CAE6802818.1]
GT70 (1): XA1314C_24470 (GumK) [CAE6783514.1]
GT84+GH189+GH94 (1): XA1314C_00450 (NdvB) [CAE6686214.1]
GT94 (1): XA1314C_24490 (GumI) [CAE6783606.1]
GT119 (3): XA1314C_08350 (FtsW) [CAE6717690.1]; XA1314C_07320 (MrdB) [CAE6713323.1]; XA1314C_07320 (MrdB) [CAE6713348.1]
GT121 (4): XA1314C_35250 [CAE6828777.1]; XA1314C_35250 [CAE6828803.1]; XA1314C_31900 [CAE6814799.1]; XA1314C_31900 [CAE6814816.1]
GTnc (2): XA1314C_08040 [CAE6716406.1]; XA1314C_32690 [CAE6818198.1]
PL1 (3): XA1314C_32950 (Pel_2) [CAE6819338.1]; XA1314C_27990 (Pel2) [CAE6798361.1]; XA1314C_32940 (Pel_1) [CAE6819279.1]
PL3 (1): XA1314C_05030 [CAE6703928.1]
PL4 (1): XA1314C_32310 [CAE6816529.1]
PL6 (2): XA1314C_11990 [CAE6731801.1]; XA1314C_11990 [CAE6731822.1]
PL10 (1): XA1314C_01470 [CAE6689684.1]
PL17 (2): XA1314C_11980 [CAE6731760.1]; XA1314C_11980 [CAE6731781.1]
CE4 (1): XA1314C_03210 [CAE6697007.1]
CE4+GH153 (1): XA1314C_18400 (PgaB) [CAE6758255.1]
CE8 (2): XA1314C_01460 (PemA) [CAE6689652.1]; XA1314C_22690 (PemB) [CAE6775946.1]
CE9 (1): XA1314C_07860 (AgaaII) [CAE6715653.1]
CE11 (1): XA1314C_08430 (LpxC) [CAE6717995.1]
CE12 (4): XA1314C_01830 [CAE6691153.1]; XA1314C_01710 [CAE6690627.1]; XA1314C_01830 [CAE6691175.1]; XA1314C_01710 [CAE6690645.1]
CE20 (2): XA1314C_17980 [CAE6756641.1]; XA1314C_39280 [CAE6845079.1]
CBM48+GH13 (5): XA1314C_04360 (Glgb_2) [CAE6701078.1]; XA1314C_04370 (Glgb_3) [CAE6701112.1]; XA1314C_04410 (Glgx_1) [CAE6701269.1]; XA1314C_01650 (Glgb_1) [CAE6690378.1]; XA1314C_30250 (Glgx_2) [CAE6807776.1]
CBM50 (3): XA1314C_17530 [CAE6754856.1]; XA1314C_35630 [CAE6830387.1]; XA1314C_35300 [CAE6829033.1]